16S rRNA modification in Barnesiella viscericola DSM 18177 C46

Genome GCF_000512915.1 (Bacteroidota); 10 of 16 orthologous groups present.

- RsmA, 16S rRNA A1518 and A1519 N6-dimethyltransferase RsmA/KsgA/DIM1 (COG0030; EC 2.1.1.182): BARVI_RS04700 (WP_025278120.1, 261 aa), BARVI_RS11925 (WP_025279447.1, 266 aa)
  adenosine(1518)/adenosine(1519) in 16S rRNA + 4 S-adenosyl-L-methionine = N(6)-dimethyladenosine(1518)/N(6)-dimethyladenosine(1519) in 16S rRNA + 4 S-adenosyl-L-homocysteine + 4 H(+)
- RsmB, 16S rRNA C967 or C1407 C5-methylase, RsmB/RsmF family (COG0144; EC 2.1.1.176): BARVI_RS08730 (WP_157232576.1, 474 aa)
  cytidine(967) in 16S rRNA + S-adenosyl-L-methionine = 5-methylcytidine(967) in 16S rRNA + S-adenosyl-L-homocysteine + H(+)
- RsmD, 16S rRNA G966 N2-methylase RsmD (COG0742; EC 2.1.1.171): BARVI_RS08640 (WP_025278852.1, 185 aa)
  guanosine(966) in 16S rRNA + S-adenosyl-L-methionine = N(2)-methylguanosine(966) in 16S rRNA + S-adenosyl-L-homocysteine + H(+)
- RsmE, 16S rRNA U1498 N3-methylase RsmE (COG1385; EC 2.1.1.193): BARVI_RS09420 (WP_025279002.1, 237 aa)
  uridine(1498) in 16S rRNA + S-adenosyl-L-methionine = N(3)-methyluridine(1498) in 16S rRNA + S-adenosyl-L-homocysteine + H(+)
- RsmG, 16S rRNA G527 N7-methylase RsmG (COG0357; EC 2.1.1.170): BARVI_RS01380 (WP_025277501.1, 209 aa)
  guanosine(527) in 16S rRNA + S-adenosyl-L-methionine = N(7)-methylguanosine(527) in 16S rRNA + S-adenosyl-L-homocysteine
- RmsH, 16S rRNA C1402 N4-methylase RsmH (COG0275; EC 2.1.1.199): BARVI_RS06535 (WP_025278463.1, 304 aa)
  cytidine(1402) in 16S rRNA + S-adenosyl-L-methionine = N(4)-methylcytidine(1402) in 16S rRNA + S-adenosyl-L-homocysteine + H(+)
- RsmI, 16S rRNA C1402 (ribose-2'-O) methylase RsmI (COG0313; EC 2.1.1.198): BARVI_RS08735 (WP_025278871.1, 235 aa), BARVI_RS09795 (WP_025279075.1, 241 aa)
  cytidine(1402) in 16S rRNA + S-adenosyl-L-methionine = 2'-O-methylcytidine(1402) in 16S rRNA + S-adenosyl-L-homocysteine + H(+)
- RimM, 16S rRNA maturation factor RimM (COG0806): BARVI_RS00245 (WP_025277283.1, 172 aa)
- RsuA, 16S rRNA U516 or 23S rRNA U2605 pseudouridylate synthase RsuA (COG1187; EC 5.4.99.19): BARVI_RS08780 (WP_025278876.1, 417 aa), BARVI_RS10715 (WP_025279242.1, 191 aa)
  uridine(516) in 16S rRNA = pseudouridine(516) in 16S rRNA
- YbeY, 16S rRNA maturation RNase YbeY (COG0319): BARVI_RS07270 (WP_025278594.1, 137 aa)
Not found in this genome: RsmC (COG2813), IMP4 (COG2136), Nop10 (COG2260), Tsr3 (COG2042), GAR1 (COG3277), RlmE (COG0293)
